Pathway: DNA replication - Diaphorobacter aerolatus
KEGG pathway daer03030
Organism: Diaphorobacter aerolatus (Prokaryotes > Bacteria > Betaproteobacteria > Diaphorobacter)
Derived from the reference map by orthology, which does not show that the pathway is active here.
Class: Genetic Information Processing > Replication and repair

[Genes]
  dnaQ (H9K75_00620): DNA polymerase III subunit epsilon [K02342; EC 2.7.7.7]
  H9K75_13310: 3'-5' exonuclease [K02342; EC 2.7.7.7]
  dnaX (H9K75_03560): DNA polymerase III subunit gamma/tau [K02343; EC 2.7.7.7]
  H9K75_15295: DNA polymerase III subunit delta [K02340; EC 2.7.7.7]
  H9K75_00985: DNA polymerase III subunit chi [K02339; EC 2.7.7.7]
  dnaB (H9K75_07085): replicative DNA helicase [K02314; EC 5.6.2.3]
  H9K75_05730: DNA primase [K02316; EC 2.7.7.101]
  H9K75_10185: single-stranded DNA-binding protein [K03111]
  ssb (H9K75_14430): single-stranded DNA-binding protein [K03111]
  H9K75_20145: single-stranded DNA-binding protein [K03111]
  H9K75_02150: ribonuclease HI family protein [K03469; EC 3.1.26.4]
  rnhA (H9K75_03520): ribonuclease HI [K03469; EC 3.1.26.4]
  rnhB (H9K75_21580): ribonuclease HII [K03470; EC 3.1.26.4]
  ligA (H9K75_01865): NAD-dependent DNA ligase LigA [K01972; EC 6.5.1.2]
